MapMan bin: Protein modification > protein folding > protein folding catalyst (FKBP)
Species: Saccharum spontaneum
Database: MapMan bin assignment (PLAZA 5.0)
Identifier: 18.13.2
Parent bin: Protein modification > protein folding

Genes assigned to this bin (75):
Sspon.07G0006410-1A Sspon.02G0007370-2C Sspon.06G0002460-1T Sspon.08G0004250-1P Sspon.01G0010450-4D Sspon.08G0004250-2B Sspon.03G0039290-1C Sspon.05G0025570-3D Sspon.06G0005480-1A Sspon.02G0017270-1A Sspon.05G0026700-1B Sspon.04G0020330-2C Sspon.05G0025570-2C Sspon.04G0017440-4D Sspon.02G0023190-1A Sspon.04G0017440-1A Sspon.02G0023190-2C Sspon.04G0015620-2B Sspon.04G0020330-3D Sspon.04G0020330-1A Sspon.04G0015620-1A Sspon.05G0025570-1T Sspon.04G0003270-1A Sspon.06G0002460-1A Sspon.08G0004250-3C
Sspon.04G0012170-4D Sspon.05G0025570-1B Sspon.02G0017270-3C Sspon.05G0015520-1A Sspon.05G0030010-2D Sspon.03G0013180-3C Sspon.07G0006410-2B Sspon.02G0007370-1A Sspon.02G0011030-2B Sspon.05G0026700-2C Sspon.04G0003270-3C Sspon.01G0010450-1A Sspon.03G0013180-1A Sspon.02G0017270-4D Sspon.06G0005480-3D Sspon.02G0011030-3D Sspon.02G0011040-1A Sspon.05G0030010-1B Sspon.04G0022170-1P Sspon.06G0002460-3C Sspon.04G0012170-1A Sspon.02G0023190-3D Sspon.06G0002460-2B Sspon.01G0056790-1C Sspon.07G0006410-3D
Sspon.04G0003270-2B Sspon.01G0010450-3C Sspon.04G0015620-3C Sspon.01G0010450-2B Sspon.07G0006410-1T Sspon.04G0017440-3C Sspon.04G0012170-2B Sspon.06G0002460-4D Sspon.04G0037320-1D Sspon.06G0002490-1A Sspon.01G0010450-1P Sspon.08G0004250-4D Sspon.01G0010450-1T Sspon.02G0017270-2B Sspon.01G0056790-2D Sspon.08G0004250-1A Sspon.04G0022170-2D Sspon.03G0013180-2B Sspon.04G0012170-3C Sspon.02G0017270-1P Sspon.04G0017440-2B Sspon.04G0022170-1B Sspon.02G0023190-1P Sspon.06G0002460-1P Sspon.03G0039290-2D
